Organism: Lupinus albus. Proteins placed by automatic annotation (unreviewed entries).

Sub-pathway: alpha-D-mannose 1-phosphate from D-fructose 6-phosphate
Step 1 of 2: mannose-6-phosphate isomerase (EC 5.3.1.8). Genes: Lalb_Chr17g0335921 (A0A6A4P4K3), Lalb_Chr04g0257481 (A0A6A4QP00)
  D-mannose 6-phosphate = D-fructose 6-phosphate [RHEA:12356]
Step 2 of 2: phosphomannomutase (EC 5.4.2.8). Genes: Lalb_Chr04g0256721 (A0A6A4QQ43)
  alpha-D-mannose 1-phosphate = D-mannose 6-phosphate [RHEA:11140]

Not placed at a step:
Other members. Genes: Lalb_Chr18g0053001 (A0A6A4NQC2), Lalb_Chr15g0084511 (A0A6A4PAD2), Lalb_Chr17g0346391 (A0A6A5LW14), Lalb_Chr04g0250981 (A0A6A5MEM3), Lalb_Chr10g0104761 (A0A6A5NYI6)

Pathway: GDP-alpha-D-mannose biosynthesis (nucleotide-sugar biosynthesis) in Lupinus albus.
